Organism: Rhadina sibilatrix. Proteins placed by automatic annotation (unreviewed entries).

Sub-pathway: xanthine from guanine
Step 1 of 1: guanine deaminase (EC 3.5.4.3). Genes: Gda (RHASIB_R01196, A0A7L2MS82)
  guanine + H2O + H(+) = xanthine + NH4(+) [RHEA:14665]

Pathway: guanine degradation (purine metabolism) in Rhadina sibilatrix.
